# Redox homeostasis > enzymatic reactive oxygen scavenging > superoxide dismutase activities > manganese superoxide dismutase (MSD)

Organism: Marchantia polymorpha
Source: MapMan bin assignment (PLAZA 5.0)

Genes assigned to this bin (1):
- Mapoly0005s0177

Identifier: 10.2.1.2
Parent bin: Redox homeostasis > enzymatic reactive oxygen scavenging > superoxide dismutase activities
